Organism: Empedobacter tilapiae. Proteins placed by automatic annotation (unreviewed entries).

Sub-pathway: S-adenosyl-L-methionine from L-methionine
Step 1 of 1: methionine adenosyltransferase (EC 2.5.1.6). Genes: metK (E4J94_07055, A0A4Z1BWQ6)
  L-methionine + ATP + H2O = S-adenosyl-L-methionine + phosphate + diphosphate [RHEA:21080]

Pathway: S-adenosyl-L-methionine biosynthesis (amino-acid biosynthesis) in Empedobacter tilapiae.
